Carbohydrate-active enzymes of one genome, by CAZy family (locus or protein name [GenBank protein]).
Glycoside Hydrolases (GH) in 40 proteins; GlycosylTransferases (GT) in 33 proteins; Carbohydrate Esterases (CE) in 1 proteins; Auxiliary Activitys (AA) in 1 proteins; Carbohydrate-Binding Modules (CBM) in 12 proteins

GH1
  DA076_11965 [AVW08408.1]
  DA076_11970 [AVW08409.1]
  DA076_06020 [AVW07299.1]
  DA076_02005 [AVW06590.1]
  DA076_13435 [AVW08680.1]
  DA076_12940 [AVW08586.1]
GH2
  DA076_14840 [AVW08940.1]
GH13
  DA076_01335 (TreC) [AVW06465.1]
  DA076_00985 [AVW06399.1]
  DA076_01045 [AVW06409.1]
  DA076_10145 [AVW08072.1]
  DA076_00960 [AVW06394.1]
  DA076_13800 [AVW08749.1]
  DA076_01030 [AVW06407.1]
GH25
  DA076_07610 [AVW07606.1]
  DA076_04940 [AVW07124.1]
  DA076_12110 [AVW08432.1]
  DA076_13225 [AVW08640.1]
GH25+CBM50
  DA076_05865 [AVW07274.1]
  DA076_10445 [AVW08124.1]
  DA076_08865 [AVW07842.1]
GH31
  DA076_14920 [AVW08954.1]
GH32
  DA076_01020 [AVW06405.1]
GH38
  DA076_13855 [AVW08759.1]
GH42
  DA076_14770 (fragment) [AVW08930.1]
  DA076_14765 (fragment) [AVW08929.1]
GH65
  DA076_07455 [AVW07579.1]
  DA076_00995 [AVW06401.1]
  DA076_00375 [AVW06286.1]
GH73
  DA076_04855 [AVW07107.1]
  DA076_11440 [AVW08307.1]
GH78
  DA076_14780 [AVW08932.1]
  DA076_14790 [AVW08934.1]
GH126
  DA076_03100 [AVW08967.1]
GH170
  DA076_11920 [AVW08399.1]
  DA076_01265 [AVW06451.1]
GHnc
  DA076_08895 [AVW07847.1]
GT2
  DA076_08845 [AVW07839.1]
  DA076_05140 [AVW07153.1]
  DA076_06570 [AVW07406.1]
  DA076_00005 [AVW08956.1]
  DA076_06135 [AVW07321.1]
  DA076_03115 [AVW06797.1]
  DA076_07870 [AVW07655.1]
  DA076_11695 [AVW08357.1]
  DA076_05145 [AVW07154.1]
  DA076_11990 [AVW08413.1]
  DA076_07595 [AVW07603.1]
  DA076_09045 [AVW07876.1]
  DA076_09225 [AVW07911.1]
GT4
  DA076_05380 [AVW07196.1]
  DA076_09055 [AVW07878.1]
  DA076_01365 [AVW06471.1]
  DA076_10905 [AVW08205.1]
  DA076_12235 [AVW08453.1]
  DA076_09060 [AVW07879.1]
  DA076_11465 [AVW08312.1]
  DA076_05375 [AVW07195.1]
  DA076_05565 [AVW07221.1]
  DA076_12240 [AVW08454.1]
GT5
  DA076_00350 [AVW06282.1]
GT26
  DA076_02480 [AVW06679.1]
GT28
  DA076_09465 (MurG) [AVW07955.1]
GT35
  DA076_00355 [AVW06283.1]
GT51
  DA076_06065 [AVW07308.1]
  DA076_07555 [AVW07596.1]
GT111
  DA076_05180 [AVW07159.1]
GT119
  DA076_09215 [AVW07909.1]
  DA076_10255 [AVW08091.1]
GT125
  DA076_05165 [AVW08977.1]
CE9
  DA076_02470 (NagA) [AVW06677.1]
AA10
  DA076_07325 [AVW07553.1]
CBM48+GH13
  DA076_00335 [AVW06279.1]
CBM50
  DA076_12245 [AVW08455.1]
  DA076_01515 [AVW06500.1]
  DA076_08105 [AVW07697.1]
  DA076_14550 [AVW08892.1]
  DA076_12250 [AVW08456.1]
CBM50+CBM50
  DA076_09315 [AVW07926.1]
CBM50+GHnc
  DA076_12955 [AVW08589.1]
  DA076_12960 [AVW08590.1]

Name of this entry: Lactiplantibacillus plantarum AS-6.